AMP biosynthesis via de novo pathway in Sediminihabitans luteus

Class: Purine metabolism. Proteins placed by automatic annotation (unreviewed entries).

Sub-pathway: AMP from IMP
Step 1 of 2: adenylosuccinate synthase (EC 6.3.4.4). Genes: purA (CLV28_0865, A0A2M9D0G4)
  IMP + L-aspartate + GTP = N(6)-(1,2-dicarboxyethyl)-AMP + GDP + phosphate + 2 H(+) [RHEA:15753]
